Pathway: Human T-cell leukemia virus 1 infection - Panthera pardus (leopard)
KEGG pathway ppad05166
Organism: Panthera pardus (leopard) (Eukaryotes > Animals > Mammals > Carnivora)
Projected from a reference pathway through KEGG orthologs, so not all of it need apply to this organism.
Class: Human Diseases > Infectious disease: viral

Human T-cell leukemia virus type 1 (HTLV-1) is a pathogenic retrovirus that is associated with adult T-cell leukemia/lymphoma (ATL). It is also strongly implicated in non-neoplastic chronic inflammatory diseases such as HTLV-1-associated myelopathy/tropical spastic paraparesis (HAM/TSP). Expression of Tax, a viral regulatory protein is critical to the pathogenesis. Tax is a transcriptional co-factor that interfere several signaling pathways related to anti-apoptosis or cell proliferation. The modulation of the signaling by Tax involve its binding to transcription factors like CREB/ATF, NF-kappa B, and SRF.

Interactions and regulation (reference wiring, genes placed by orthology):
MYC induces expression of CCND2.
ITGAL/ITGB2 binds ICAM1.
ICAM1 activates HRAS/KRAS/NRAS.
HRAS/KRAS/NRAS activates MAP2K1/MAP2K2.
MAP2K1/MAP2K2 activates MAPK1/MAPK3.
ICAM1 binds ITGAL/ITGB2.
CALR indirectly activates Calcium cation.
Calcium cation activates PPP3CA group (PPP3CA, PPP3CC, PPP3R1, PPP3R2).
PPP3CA group activates NFATC1 group (NFATC1, NFATC2, NFATC3, NFATC4) by dephosphorylation.
NFATC1 group induces expression of IL2.
CANX indirectly activates Calcium cation.
IL2RB/IL2RG activates JAK1/JAK3.
JAK1/JAK3 activates STAT5A/109258541 [STAT5B] by phosphorylation.
STAT5A/109258541 [STAT5B] induces expression of IL2.
B2M/109261915 [B2M] binds 109249533 [MHC1] group (109249533 [MHC1], 109249536 [MHC1], 109260547 [MHC1], 109260633 [MHC1], 109261321 [MHC1], 109261353 [MHC1], 109261485 [MHC1], 109261493 [MHC1], 109261573 [MHC1]).
FDPS indirectly activates HRAS/KRAS/NRAS.
109255837 [CDKN2B]/109262031 [CDKN2B] inhibits the complex of CDK4 + CCND1/CCND2/CCND3.
The complex of CDK4 + CCND1/CCND2/CCND3 phosphorylates RB1.
RB1 dissociates from E2F1/E2F2/E2F3.
MAD1L1 activates the complex of BUB1B + MAD2L1 + BUB3.
MAD2L1 inhibits CDC20.
BUB1B inhibits JUN.
JUN induces expression of MMP7.
ANAPC1 group (ANAPC1, ANAPC2, CDC27, ANAPC4, ANAPC5, CDC16, ANAPC7, CDC23, ANAPC10, ANAPC11, CDC26, ANAPC13, ANAPC15, ANAPC16) inhibits PTTG1 and CCNB2 by ubiquitination.
PTTG1 inhibits ESPL1.
ATM/ATR activates CHEK1/CHEK2 by phosphorylation.
CHEK1/CHEK2 activates TP53 by phosphorylation.
TP53 induces expression of CDKN1A.
CDKN1A inhibits the complex of CCNA2 group (CCNA2, CCNA1, CCNE1, CCNE2) + CDK2.
The complex of CCNA2 group + CDK2 phosphorylates RB1.
109255826 [CDKN2A]/109255843 [CDKN2A] inhibits the complex of CDK4 + CCND1/CCND2/CCND3.
TNF activates TNFRSF1A.
TNFRSF1A indirectly activates MAP3K1 and MAP3K3.
MAP3K3 activates the complex of IKBKB + IKBKG/109261721 [IKBKG] + CHUK by phosphorylation.
The complex of IKBKB + IKBKG/109261721 [IKBKG] + CHUK phosphorylates NFKBIA.
NFKBIA dissociates from NFKB1/RELA.
NFKB1/RELA induces expression of IL2, IL2RA, IL15, IL15RA, IL6, CSF2, LTA, BCL2L1 and XIAP.
MAP3K1 activates MAP2K4 by phosphorylation.
MAP2K4 activates MAPK8/MAPK10/MAPK9 by phosphorylation.
MAPK8/MAPK10/MAPK9 activates JUN by phosphorylation.
IL1R1/IL1R2 indirectly activates MAP3K3.
PIK3R2 group (PIK3R2, PIK3R3, PIK3R1, PIK3CB, PIK3CD, PIK3CA) activates Phosphatidylinositol-3,4,5-trisphosphate.
Phosphatidylinositol-3,4,5-trisphosphate activates AKT3/AKT2/AKT1.
AKT3/AKT2/AKT1 indirectly activates JUN and the complex of IKBKB + IKBKG/109261721 [IKBKG] + CHUK.
DLG1 activates PTEN.
PTEN inhibits Phosphatidylinositol-3,4,5-trisphosphate.
CD3D/CD3E/CD3G indirectly activates MAP3K3.
LTBR indirectly activates MAP3K14.
MAP3K14 activates CHUK by phosphorylation.
CHUK activates NFKB2.
NFKB2 induces expression of IL2, IL2RA, IL15, IL15RA, IL6, CSF2, LTA, BCL2L1 and XIAP.
CD40 indirectly activates MAP3K14.
TNFRSF13C indirectly activates MAP3K14.
IKBKG/109261721 [IKBKG] activates CHUK.
TGFB1 group (TGFB1, TGFB2, TGFB3, 109257972 [TGFB1]) activates TGFBR1/TGFBR2.
TGFBR1/TGFBR2 activates SMAD2/SMAD3 by phosphorylation.
ADCY1 group (ADCY1, ADCY2, ADCY3, ADCY4, ADCY5, ADCY6, ADCY7, ADCY8, ADCY9) activates 3',5'-Cyclic AMP.
3',5'-Cyclic AMP activates PRKACB/PRKACA.
PRKACB/PRKACA activates CREB1 group (CREB1, CREB3L1, CREB3L3, CREB3L4, CREB3L2, CREB3, ATF2, ATF4, CREB5, ATF6B) by phosphorylation.
CREB1 group induces expression of CCND1.
NFYB induces expression of 109260700 [MHC2] group (109260700 [MHC2], 109260707 [MHC2], 109261297 [MHC2], 109261394 [MHC2], 109271408 [MHC2], 109271415 [MHC2], 109271416 [MHC2], 109271420 [MHC2], 109271422 [MHC2], 109271423 [MHC2]).
The complex of SRF + ELK4 group (ELK4, ELK1, SPI1, ETS1, ETS2) induces expression of FOS, EGR1, FOSL1 and EGR2.
TCF3 induces expression of POLB, LCK, BAX/109253093 [BAX]/109253096 [BAX] and CDKN2C.
MYC induces expression of TERT.

Genes:
FDPS (109256231): farnesyl diphosphate synthase [K00787; EC 2.5.1.1, 2.5.1.10]
PIK3CB (109259912): phosphatidylinositol 4,5-bisphosphate 3-kinase catalytic subunit beta isoform [K00922; EC 2.7.1.153]
PIK3CD (109274075): phosphatidylinositol 4,5-bisphosphate 3-kinase catalytic subunit delta isoform isoform X1 [K00922; EC 2.7.1.153]
PIK3CA (109275159): phosphatidylinositol 4,5-bisphosphate 3-kinase catalytic subunit alpha isoform [K00922; EC 2.7.1.153]
PTEN (109255395): phosphatidylinositol 3,4,5-trisphosphate 3-phosphatase and dual-specificity protein phosphatase PTEN isoform X1 [K01110; EC 3.1.3.16, 3.1.3.48, 3.1.3.67]
MMP7 (109257534): matrilysin [K01397; EC 3.4.24.23]
CDK4 (109270390): cyclin-dependent kinase 4 isoform X1 [K02089; EC 2.7.11.22]
BAX (109253092): apoptosis regulator BAX [K02159]
109253093: apoptosis regulator BAX [K02159]
109253096: apoptosis regulator BAX [K02159]
BUB3 (109252310): mitotic checkpoint protein BUB3 isoform X1 [K02180]
CDK2 (109270309): cyclin-dependent kinase 2 isoform X1 [K02206; EC 2.7.11.22]
CHEK1 (109257420): serine/threonine-protein kinase Chk1 [K02216; EC 2.7.11.1]
POLB (109262263): DNA polymerase beta [K02330; EC 2.7.7.7, 4.2.99.-]
ESPL1 (109249194): separin isoform X1 [K02365; EC 3.4.22.49]
MAD2L1 (109248744): mitotic spindle assembly checkpoint protein MAD2A [K02537]
NFKB1 (109247385): nuclear factor NF-kappa-B p105 subunit isoform X1 [K02580]
PIK3R2 (109247606): phosphatidylinositol 3-kinase regulatory subunit beta [K02649]
PIK3R3 (109266953): phosphatidylinositol 3-kinase regulatory subunit gamma [K02649]
PIK3R1 (109275060): phosphatidylinositol 3-kinase regulatory subunit alpha isoform X1 [K02649]
ETS1 (109250360): C-ets-1 [K02678]
HRAS (109259759): GTPase HRas [K02833]
TBP (109245458): transcription initiation factor TFIID TATA-box-binding protein [K03120]
TBPL1 (109249905): transcription initiation factor TFIID TATA-box-binding protein [K03120]
TBPL2 (109268204): transcription initiation factor TFIID TATA-box-binding protein [K03120]
TNF (109260532): tumor necrosis factor [K03156]
TNFRSF1A (109276143): tumor necrosis factor receptor superfamily member 1A [K03158]
LTBR (109276141): lymphotoxin beta receptor TNFR superfamily member 3 [K03159]
CD40 (109272341): tumor necrosis factor receptor superfamily member 5 [K03160]
ANAPC1 (109264726): anaphase-promoting complex subunit 1 isoform X1 [K03348]
ANAPC2 (109260231): anaphase-promoting complex subunit 2 [K03349]
CDC27 (109259738): cell division cycle protein 27 homolog isoform X1 [K03350]
ANAPC4 (109269585): anaphase-promoting complex subunit 4 isoform X1 [K03351]
ANAPC5 (109277679): anaphase-promoting complex subunit 5 isoform X1 [K03352]
CDC16 (109264015): cell division cycle protein 16 homolog isoform X1 [K03353]
ANAPC7 (109277668): anaphase-promoting complex subunit 7 [K03354]
CDC23 (109252119): cell division cycle protein 23 homolog [K03355]
ANAPC10 (109249920): anaphase-promoting complex subunit 10 isoform X1 [K03357]
ANAPC11 (109276769): anaphase-promoting complex subunit 11 [K03358]
CDC26 (109269957): anaphase-promoting complex subunit CDC26 isoform X1 [K03359]
CDC20 (109254786): cell division cycle protein 20 homolog isoform X1 [K03363]
PRKACB (109246175): cAMP-dependent protein kinase catalytic subunit beta isoform X1 [K04345; EC 2.7.11.11]
PRKACA (109253991): cAMP-dependent protein kinase catalytic subunit alpha isoform X1 [K04345; EC 2.7.11.11]
PPP3CA (109247332): serine/threonine-protein phosphatase 2B catalytic subunit alpha isoform isoform X1 [K04348; EC 3.1.3.16]
PPP3CC (109277349): serine/threonine-protein phosphatase 2B catalytic subunit gamma isoform isoform X1 [K04348; EC 3.1.3.16]
MAP2K1 (109262816): dual specificity mitogen-activated protein kinase kinase 1 isoform X1 [K04368; EC 2.7.12.2]
MAP2K2 (109255967): dual specificity mitogen-activated protein kinase kinase 2 isoform X1 [K04369; EC 2.7.12.2]
MAPK1 (109259699): mitogen-activated protein kinase 1 [K04371; EC 2.7.11.24]
MAPK3 (109261343): mitogen-activated protein kinase 3 [K04371; EC 2.7.11.24]
ATF4 (109265586): cyclic AMP-dependent transcription factor ATF-4 [K04374]
ELK1 (109248161): ETS domain-containing protein Elk-1 [K04375]
ELK4 (109257408): ETS domain-containing protein Elk-4 isoform X1 [K04376]
MYC (109273136): myc proto-oncogene protein [K04377]
SRF (109271649): serum response factor [K04378]
FOS (109253856): proto-oncogene c-Fos [K04379]
IL1R1 (109254564): interleukin 1 receptor type I [K04386]
IL1R2 (109254568): interleukin-1 receptor type 2 isoform X1 [K04387]
TGFBR2 (109251365): TGF-beta receptor type-2 [K04388; EC 2.7.11.30]
MAP3K1 (109246346): mitogen-activated protein kinase kinase kinase 1 isoform X1 [K04416; EC 2.7.11.25]
MAP3K3 (109277107): mitogen-activated protein kinase kinase kinase 3 isoform X1 [K04421; EC 2.7.11.25]
MAP2K4 (109246076): dual specificity mitogen-activated protein kinase kinase 4 [K04430; EC 2.7.12.2]
MAPK8 (109264550): mitogen-activated protein kinase 8 isoform X1 [K04440; EC 2.7.11.24]
MAPK10 (109276314): mitogen-activated protein kinase 10 isoform X1 [K04440; EC 2.7.11.24]
MAPK9 (109278973): mitogen-activated protein kinase 9 isoform X1 [K04440; EC 2.7.11.24]
NFATC1 (109251747): nuclear factor of activated T-cells, cytoplasmic 1 isoform X1 [K04446]
JUN (109266785): transcription factor AP-1 [K04448]
ATF2 (109273371): cyclic AMP-dependent transcription factor ATF-2 isoform X1 [K04450]
TP53 (109245932): cellular tumor antigen p53 [K04451]
AKT3 (109251379): RAC-gamma serine/threonine-protein kinase isoform X1 [K04456; EC 2.7.11.1]
AKT2 (109256570): RAC-beta serine/threonine-protein kinase [K04456; EC 2.7.11.1]
AKT1 (109257810): RAC-alpha serine/threonine-protein kinase isoform X1 [K04456; EC 2.7.11.1]
MAP3K14 (109258173): mitogen-activated protein kinase kinase kinase 14 isoform X1 [K04466; EC 2.7.11.25]
CHUK (109272766): inhibitor of nuclear factor kappa-B kinase subunit alpha isoform X1 [K04467; EC 2.7.11.10]
NFKB2 (109272820): nuclear factor of kappa light polypeptide gene enhancer in B-cells 2 [K04469]
EP300 (109265617): histone acetyltransferase p300 [K04498; EC 2.3.1.48]
CREBBP (109278438): LOW QUALITY PROTEIN: CREB-binding protein [K04498; EC 2.3.1.48]
SMAD2 (109275745): mothers against decapentaplegic homolog 2 isoform X1 [K04500]
SMAD4 (109275709): mothers against decapentaplegic homolog 4 isoform X1 [K04501]
FOSL1 (109246767): fos-related antigen 1 isoform X1 [K04502]
CCND1 (109246902): G1/S-specific cyclin-D1 [K04503]
BCL2L1 (109272592): bcl-2-like protein 1 [K04570]
TGFBR1 (109270084): TGF-beta receptor type-1 isoform X1 [K04674; EC 2.7.11.30]
109255837: cyclin-dependent kinase inhibitor 2B [K04685]
109262031: cyclin-dependent kinase inhibitor 2B [K04685]
XIAP (109250719): E3 ubiquitin-protein ligase XIAP [K04725; EC 2.3.2.27]
ATM (109278700): serine-protein kinase ATM isoform X1 [K04728; EC 2.7.11.1]
NFKBIA (109253320): NF-kappa-B inhibitor alpha [K04734]
RELA (109246747): transcription factor p65 isoform X1 [K04735]
IL2RA (109273771): interleukin-2 receptor subunit alpha isoform X1 [K05068]
IL2RB (109265527): interleukin-2 receptor subunit beta isoform X1 [K05069]
IL2RG (109254610): cytokine receptor common subunit gamma [K05070]
IL15RA (109273770): interleukin 15 receptor alpha [K05074]
TNFRSF13C (109265647): tumor necrosis factor receptor superfamily member 13C [K05151]
IL6 (109263814): interleukin-6 isoform X1 [K05405]
CSF2 (109250814): granulocyte-macrophage colony-stimulating factor [K05427]
IL2 (109248906): interleukin-2 [K05429]
IL15 (109249743): interleukin 15 [K05433]
LTA (109260533): lymphotoxin-alpha isoform X1 [K05468]
ITGAL (109259024): integrin alpha-L isoform X1 [K05718]
TSPO (109265680): translocator protein [K05770]
TSPO2 (109271585): translocator protein [K05770]
LCK (109255318): tyrosine-protein kinase Lck isoform X1 [K05856; EC 2.7.10.2]
VDAC1 (109250866): voltage-dependent anion-selective channel protein 1 [K05862]
SLC25A31 (109249044): ADP/ATP translocase 4 [K05863]
SLC25A5 (109250770): ADP/ATP translocase 2 [K05863]
SLC25A4 (109251009): ADP/ATP translocase 1 [K05863]
SLC25A6 (109256146): ADP/ATP translocase 3 [K05863]
CREB1 (109265159): cyclic AMP-responsive element-binding protein 1 isoform X1 [K05870]
KAT2B (109258462): histone acetyltransferase [K06062; EC 2.3.1.48]
KAT2A (109258521): histone acetyltransferase [K06062; EC 2.3.1.48]
PPP3R1 (109262013): calcineurin subunit B type 1 isoform X1 [K06268]
PPP3R2 (109270050): calcineurin subunit B type 2 [K06268]
TLN2 (109262894): talin-2 [K06271]
TLN1 (109270161): talin-1 isoform X1 [K06271]
CD3D (109278564): T-cell surface glycoprotein CD3 delta chain isoform X1 [K06450]
CD3E (109278561): T-cell surface glycoprotein CD3 epsilon chain [K06451]
CD3G (109278562): T-cell surface glycoprotein CD3 gamma chain [K06452]
CD4 (109276110): T-cell surface glycoprotein CD4 [K06454]
109276152: T-cell surface glycoprotein CD4 [K06454]
ITGB2 (109258109): integrin beta-2 [K06464]
ICAM1 (109254118): intercellular adhesion molecule 1 isoform X1 [K06490]
RB1 (109265951): retinoblastoma-associated protein isoform X1 [K06618]
E2F3 (109252691): transcription factor E2F3 isoform X1 [K06620]
109255826: cyclin-dependent kinase inhibitor 2A [K06621]
109255843: cyclin-dependent kinase inhibitor 2A [K06621]
CDKN2C (109266897): cyclin-dependent kinase 4 inhibitor C [K06622]
CDKN1A (109271531): cyclin-dependent kinase inhibitor 1 [K06625]
CCNE1 (109251568): G1/S-specific cyclin-E1 [K06626]
CCNE2 (109269512): G1/S-specific cyclin-E2 isoform X1 [K06626]
CCNA2 (109248839): cyclin-A2 [K06627]
CCNA1 (109266040): cyclin-A1 isoform X1 [K06627]
PTTG1 (109257583): securin isoform X1 [K06635]
BUB1B (109262594): mitotic checkpoint serine/threonine-protein kinase BUB1 beta [K06637; EC 2.7.11.1]
ATR (109260360): serine/threonine-protein kinase ATR [K06640; EC 2.7.11.1]
CHEK2 (109253543): serine/threonine-protein kinase Chk2 isoform X1 [K06641; EC 2.7.11.1]
MAD1L1 (109251121): mitotic spindle assembly checkpoint protein MAD1 isoform X1 [K06679]
NRP1 (109276303): neuropilin-1 isoform X1 [K06724]
109249533: MHC class I antigen [K06751]
109249536: MHC class I antigen [K06751]
109260547: MHC class I antigen [K06751]
109260633: MHC class I antigen [K06751]
109261321: MHC class I antigen [K06751]
109261353: MHC class I antigen [K06751]
109261485: MHC class I antigen [K06751]
109261493: MHC class I antigen [K06751]
109261573: MHC class I antigen [K06751]
109260700: HLA class II histocompatibility antigen, DR alpha chain [K06752]
109260707: LOW QUALITY PROTEIN: HLA class II histocompatibility antigen, DRB1-4 beta chain-like [K06752]
109261297: DLA class II histocompatibility antigen, DR-1 beta chain-like [K06752]
109261394: H-2 class II histocompatibility antigen, E-S beta chain-like [K06752]
109271408: HLA class II histocompatibility antigen, DO beta chain-like isoform X1 [K06752]
109271415: HLA class II histocompatibility antigen, DM beta chain isoform X1 [K06752]
109271416: HLA class II histocompatibility antigen, DM alpha chain [K06752]
109271420: HLA class II histocompatibility antigen, DO alpha chain-like [K06752]
109271422: RLA class II histocompatibility antigen, DP alpha-1 chain-like isoform X1 [K06752]
109271423: LOW QUALITY PROTEIN: HLA class II histocompatibility antigen, DP beta 1 chain [K06752]
IKBKB (109262264): inhibitor of nuclear factor kappa-B kinase subunit beta isoform X1 [K07209; EC 2.7.11.10]
IKBKG (109261148): NF-kappa-B essential modulator [K07210]
109261721: NF-kappa-B essential modulator-like [K07210]
SLC2A1 (109254908): solute carrier family 2, facilitated glucose transporter member 1 [K07299]
KRAS (109268745): GTPase KRas isoform X1 [K07827]
NRAS (109272105): GTPase NRas [K07828]
RAN (109257606): GTP-binding nuclear protein Ran [K07936]
ADCY1 (109267948): adenylate cyclase type 1 [K08041; EC 4.6.1.1]
ADCY2 (109267830): adenylate cyclase type 2 isoform X1 [K08042; EC 4.6.1.1]
ADCY3 (109267527): adenylate cyclase type 3 isoform X1 [K08043; EC 4.6.1.1]
ADCY4 (109254969): adenylate cyclase type 4 isoform X1 [K08044; EC 4.6.1.1]
ADCY5 (109266493): adenylate cyclase type 5 isoform X1 [K08045; EC 4.6.1.1]
ADCY6 (109249043): adenylate cyclase type 6 [K08046; EC 4.6.1.1]
ADCY7 (109270953): adenylate cyclase type 7 isoform X1 [K08047; EC 4.6.1.1]
ADCY8 (109273118): adenylate cyclase type 8 isoform X1 [K08048; EC 4.6.1.1]
ADCY9 (109278247): adenylate cyclase type 9 [K08049; EC 4.6.1.1]
CANX (109278962): calnexin [K08054]
109261915: beta-2-microglobulin [K08055]
B2M (109263057): beta-2-microglobulin [K08055]
CALR (109254026): calreticulin [K08057]
NFYB (109265436): nuclear transcription Y subunit beta [K08065]
TRRAP (109251224): transformation/transcription domain-associated protein [K08874]
CREB5 (109263891): cyclic AMP-responsive element-binding protein 5 isoform X1 [K09047]
CREB3L1 (109245089): cyclic AMP-responsive element-binding protein 3-like protein 1 [K09048]
CREB3L3 (109255940): cyclic AMP-responsive element-binding protein 3-like protein 3 isoform X1 [K09048]
CREB3L4 (109256215): cyclic AMP-responsive element-binding protein 3-like protein 4 isoform X1 [K09048]
CREB3L2 (109269067): cyclic AMP-responsive element-binding protein 3-like protein 2 isoform X1 [K09048]
CREB3 (109270166): cyclic AMP-responsive element-binding protein 3 [K09048]
ATF6B (109260558): cyclic AMP-dependent transcription factor ATF-6 beta isoform X1 [K09049]
TCF3 (109257652): LOW QUALITY PROTEIN: transcription factor E2-alpha [K09063]
EGR1 (109252131): early growth response protein 1 [K09203]
NKX6-2 (109256694): homeobox protein MSX [K09341]
MSX2 (109267536): homeobox protein MSX [K09341]
MSX1 (109269682): homeobox protein MSX [K09341]
E2F2 (109274297): transcription factor E2F2 [K09389]
SPI1 (109245121): transcription factor PU.1 isoform X1 [K09438]
CCND2 (109276198): G1/S-specific cyclin-D2 [K10151]
CCND3 (109271613): G1/S-specific cyclin-D3 isoform X1 [K10152]
TERT (109267865): telomerase reverse transcriptase [K11126; EC 2.7.7.49]
JAK1 (109266731): tyrosine-protein kinase JAK1 [K11217; EC 2.7.10.2]
JAK3 (109247962): LOW QUALITY PROTEIN: tyrosine-protein kinase JAK3 [K11218; EC 2.7.10.2]
STAT5A (109258519): signal transducer and activator of transcription 5A [K11223]
109258541: signal transducer and activator of transcription 5B [K11224]
KAT5 (109246750): histone acetyltransferase HTATIP [K11304; EC 2.3.1.48]
DLG1 (109266561): disks large protein 1 [K12076]
ANAPC13 (109259495): anaphase-promoting complex subunit 13 [K12456]
EGR2 (109264309): early growth response protein 2 [K12496]
109257972: transforming growth factor beta-1-like isoform X1 [K13375]
TGFB1 (109258015): transforming growth factor beta-1 isoform X1 [K13375]
TGFB2 (109276581): transforming growth factor beta-2 isoform X1 [K13376]
TGFB3 (109253865): transforming growth factor beta-3 isoform X1 [K13377]
XPO1 (109256130): exportin-1 isoform X1 [K14290]
VDAC2 (109264442): voltage-dependent anion-selective channel protein 2 [K15040]
VDAC3 (109262260): voltage-dependent anion-selective channel protein 3 isoform X1 [K15041]
RANBP3 (109255910): Ran-binding protein 3 [K15304]
VAC14 (109270652): vacuole morphology and inheritance protein 14 [K15305]
RANBP1 (109258630): Ran-binding protein 1 [K15306]
GPS2 (109245966): G protein pathway suppressor 2 [K15307]
ZFP36 (109256578): mRNA decay activator protein ZFP36 [K15308]
CRTC1 (109247640): CREB-regulated transcription coactivator 1 [K15309]
CRTC2 (109256187): CREB-regulated transcription coactivator 2-like [K16333]
CRTC3 (109273297): CREB-regulated transcription coactivator 3 [K16334]
NFATC2 (109272263): nuclear factor of activated T-cells, cytoplasmic 2 isoform X1 [K17332]
NFATC3 (109270732): nuclear factor of activated T-cells, cytoplasmic 3 isoform X1 [K17333]
NFATC4 (109254966): nuclear factor of activated T-cells, cytoplasmic 4 [K17334]
E2F1 (109272548): transcription factor E2F1 isoform X1 [K17454]
CCNB2 (109262912): G2/mitotic-specific cyclin-B2 isoform X1 [K21770]
ETS2 (109249787): C-ets-2 [K21932]
SMAD3 (109262802): mothers against decapentaplegic homolog 3 isoform X1 [K23605]
ANAPC15 (109267132): anaphase-promoting complex subunit 15 isoform X1 [K25228]
ANAPC16 (109264391): anaphase-promoting complex subunit 16 isoform X1 [K25229]
